Organism: Triticum turgidum
Source: MapMan bin assignment (PLAZA 5.0)

Genes assigned to this bin (4):
TRITD2Av1G015480, TRITD2Bv1G020740, TRITD7Av1G061070, TRITD7Bv1G038430

MapMan bin: Chromatin organisation > histone chaperone activities > FACT histone chaperone complex > component SPT16
Identifier: 12.2.2.1
Parent bin: Chromatin organisation > histone chaperone activities > FACT histone chaperone complex
